# Bacterial chemotaxis - Photobacterium gaetbulicola
KEGG pathway pgb02030
Organism: Photobacterium gaetbulicola (Prokaryotes > Bacteria > other Gammaproteobacteria > Photobacterium)
Projected from a reference pathway through KEGG orthologs, so not all of it need apply to this organism.
Class: Cellular Processes > Cell motility

Chemotaxis is the process by which cells sense chemical gradients in their environment and then move towards more favorable conditions. In chemotaxis, events at the receptors control autophosphorylation of the CheA histidine kinase, and the phosphohistidine is the substrate for the response regulator CheY, which catalyzes the transfer of the phosphoryl group to a conserved aspartate. The resulting CheY-P can interact with the switch mechanism in the motor. This interaction causes a change in behavior, such as in direction or speed of rotation of flagella.

[Interactions and regulation (reference wiring, genes placed by orthology)]
H744_2c2884 [cheA] activates H744_2c2593 [cheY]/H744_2c2886 [cheY], H744_2c2883 [cheB] and H744_1c0732 [cheV]/H744_1c1216 [cheV]/H744_2c2933 [cheV] by phosphorylation.
H744_2c2883 [cheB] activates and inhibits H744_1c0152 [mcp] group (H744_1c0152 [mcp], H744_1c0204 [mcp], H744_1c0393 [mcp], H744_1c0699 [mcp], H744_1c1011 [mcp], H744_1c1124 [mcp], H744_1c1203 [mcp], H744_1c1234 [mcp], H744_2c0071 [mcp], H744_2c0723 [mcp], H744_2c0808 [mcp], H744_2c1042 [mcp], H744_2c1199 [mcp], H744_2c1412 [mcp], H744_2c1455 [mcp], H744_2c1519 [mcp], H744_2c1534 [mcp], H744_2c1603 [mcp], H744_2c1679 [mcp], H744_2c2204 [mcp], H744_2c2345 [mcp], H744_2c2365 [mcp], H744_2c2942 [mcp], H744_2c2999 [mcp], H744_2c3328 [mcp]) and H744_1c1018 [aer]/H744_2c1599 [aer] by demethylation.
H744_1c1018 [aer]/H744_2c1599 [aer] activates the complex of H744_2c2880 [cheW]/H744_2c2881 [cheW] + H744_2c2884 [cheA].
H744_1c0152 [mcp] group activates the complex of H744_2c2880 [cheW]/H744_2c2881 [cheW] + H744_2c2884 [cheA].
H744_2c2593 [cheY]/H744_2c2886 [cheY] acts indirectly on the complex of H744_2c1092 [fliN]/H744_2c2896 [fliN] + H744_2c2897 [fliM] + H744_2c1099 [fliG]/H744_2c2903 [fliG].
The complex of H744_2c1092 [fliN]/H744_2c2896 [fliN] + H744_2c2897 [fliM] + H744_2c1099 [fliG]/H744_2c2903 [fliG] acts indirectly on the complex of H744_2c1126 [motA]/H744_2c3023 [motA] + H744_2c1127 [motB]/H744_2c3022 [motB].
H744_2c2932 [cheR] activates and inhibits H744_1c0152 [mcp] group and H744_1c1018 [aer]/H744_2c1599 [aer] by methylation.
H744_2c2885 [cheZ] inhibits H744_2c2593 [cheY]/H744_2c2886 [cheY] by dephosphorylation.
H744_2c0028 [cheX] inhibits H744_2c2593 [cheY]/H744_2c2886 [cheY] by dephosphorylation.
H744_2c1092 [fliN]/H744_2c2896 [fliN] inhibits H744_2c2593 [cheY]/H744_2c2886 [cheY] by dephosphorylation.
Maltose activates H744_1c0365 [malE]/H744_1c0370 [malE].
D-Ribose activates H744_1c1291 [rbsB].

[Genes]
H744_1c0152: putative histidine kinase [K03406]
H744_1c0204: putative methyl-accepting chemotaxis sensory transducer [K03406]
H744_1c0393: putative methyl-accepting chemotaxis protein [K03406]
H744_1c0699: putative methyl-accepting chemotaxis protein [K03406]
H744_1c1011: methyl-accepting chemotaxis protein [K03406]
H744_1c1124: putative methyl-accepting chemotaxis protein [K03406]
H744_1c1203: methyl-accepting chemotaxis protein [K03406]
H744_1c1234: methyl-accepting chemotaxisprotein [K03406]
H744_2c0071: putative methyl-accepting chemotaxis protein [K03406]
H744_2c0723: putative methyl-accepting chemotaxis protein [K03406]
H744_2c0808: hypothetical protein [K03406]
H744_2c1042: putative methyl-accepting chemotaxis protein [K03406]
H744_2c1199: methyl-accepting chemotaxis protein [K03406]
H744_2c1412: putative methyl-accepting chemotaxis protein [K03406]
H744_2c1455: methyl-accepting chemotaxis protein [K03406]
H744_2c1519: methyl-accepting chemotaxis protein [K03406]
H744_2c1534: putative methyl-accepting chemotaxisprotein [K03406]
H744_2c1603: methyl-accepting chemotaxis protein [K03406]
H744_2c1679: putative methyl-accepting chemotaxis protein [K03406]
H744_2c2204: putative methyl-accepting chemotaxis protein [K03406]
H744_2c2345: putative chemotaxis sensory transducer [K03406]
H744_2c2365: methyl-accepting chemotaxis protein [K03406]
H744_2c2942: putative methyl-accepting chemotaxis protein [K03406]
H744_2c2999: putative methyl-accepting chemotaxis protein [K03406]
H744_2c3328: putative methyl-accepting chemotaxis protein [K03406]
H744_1c1018: putative methyl-accepting chemotaxis protein [K03776]
H744_2c1599: methyl-accepting chemotaxis protein [K03776]
H744_1c0365: maltose ABC transporter periplasmic protein [K10108]
H744_1c0370: maltose ABC transporter periplasmic protein [K10108]
H744_1c1291: D-ribose transporter subunit RbsB [K10439]
H744_2c2884: putative chemotaxis protein CheA [K03407; EC 2.7.13.3]
H744_2c2880: putative purine-binding chemotaxis protein CheW [K03408]
H744_2c2881: hypothetical protein [K03408]
H744_2c2593: putative chemotaxis protein CheY [K03413]
H744_2c2886: hypothetical protein [K03413]
H744_2c2885: putative chemotaxis protein CheZ [K03414]
H744_2c0028: hypothetical protein [K03409]
H744_2c2883: chemotaxis-specific methylesterase [K03412; EC 3.1.1.61, 3.5.1.44]
H744_1c0732: chemotaxis protein CheV [K03415]
H744_1c1216: putative chemotaxis protein CheV [K03415]
H744_2c2933: putative chemotaxis CheV [K03415]
H744_2c2932: putative chemotaxis protein methyltransferase CheR [K00575; EC 2.1.1.80]
H744_2c1099: putative flagellar motor switch protein G [K02410]
H744_2c2903: flagellar motor switch protein G [K02410]
H744_2c2897: flagellar motor switch protein FliM [K02416]
H744_2c1092: flagellar motor switch protein [K02417]
H744_2c2896: flagellar motor switch protein [K02417]
H744_2c1126: flagellar motor protein MotA [K02556]
H744_2c3023: flagellar motor protein PomA [K02556]
H744_2c1127: putative chemotaxis LafU protein [K02557]
H744_2c3022: flagellar motor protein MotB [K02557]
